Organism: Flavobacterium crocinum. Proteins placed by automatic annotation (unreviewed entries).

Sub-pathway: (S)-dihydroorotate from bicarbonate
Step 1 of 3: carbamoyl-phosphate synthase (glutamine-hydrolyzing) (EC 6.3.5.5); glutaminase (EC 3.5.1.2). Genes: carA (HYN56_01915, A0A2S1YG87)
  hydrogencarbonate + L-glutamine + 2 ATP + H2O = carbamoyl phosphate + L-glutamate + 2 ADP + phosphate + 2 H(+) [RHEA:18633]
  L-glutamine + H2O = L-glutamate + NH4(+) [RHEA:15889]
Step 2 of 3: aspartate carbamoyltransferase (EC 2.1.3.2). Genes: pyrB (HYN56_21890, A0A2S1YRP3)
  carbamoyl phosphate + L-aspartate = N-carbamoyl-L-aspartate + phosphate + H(+) [RHEA:20013]

Sub-pathway: orotate from (S)-dihydroorotate (quinone route)
Step 1 of 1: dihydroorotate dehydrogenase (quinone) (EC 1.3.5.2). Genes: pyrD (HYN56_12220, A0A2S1YLN7)
  (S)-dihydroorotate + a quinone = orotate + a quinol [RHEA:30187]

Sub-pathway: UMP from orotate
Step 1 of 2: orotate phosphoribosyltransferase (EC 2.4.2.10). Genes: pyrE (HYN56_14235, A0A2S1YML5)
  orotidine 5'-phosphate + diphosphate = orotate + 5-phospho-alpha-D-ribose 1-diphosphate [RHEA:10380]
Step 2 of 2: orotidine-5'-phosphate decarboxylase (EC 4.1.1.23). Genes: pyrF (HYN56_12735, A0A2S1YMG8)
  orotidine 5'-phosphate + H(+) = UMP + CO2 [RHEA:11596]

Pathway: UMP biosynthesis via de novo pathway (pyrimidine metabolism) in Flavobacterium crocinum.
